Alanine, aspartate and glutamate metabolism in Vibrio superstes
Subsystem of 198815.4 (emmamglass/ProbioticsAndWomensHealth), a genome-scale metabolic model of Vibrio superstes. It holds 26 reactions and 44 genes.
The model file names no subsystems; reactions are grouped by the subsystem or pathway that their identifiers have in BiGG, VMH, KEGG or MetaCyc, so a group may be only a fragment of its pathway.
Identifiers like vbr:A6E01_13120 are KEGG genes, often of other species, which seem to stand in for this genome's matching genes.

- 1-Pyrroline-5-carboxylate + 2 H2O + NADP <=> NADPH + L-Glutamate + H+ in the cytosol. (S)-1-Pyrroline-5-Carboxylate:Nadp+ Oxidoreductase (EC 1.5.1.12), encoded by vbr:A6E01_13120 or thac:CSC3H3_11690.
- NH3 + ATP + L-Glutamate => ADP + Phosphate + L-Glutamine + H+ in the cytosol. Glutamate-Ammonia Ligase (EC 6.3.1.2), encoded by vbr:A6E01_17970 or vbr:A6E01_00660 or vbr:A6E01_17965.
- L-Glutamine + D-fructose-6-phosphate <=> L-Glutamate + D-Glucosamine phosphate in the cytosol. Glucosamine--Fructose-6-Phosphate Aminotransferase (Isomerizing) (EC 2.6.1.16), encoded by vbr:A6E01_11225 or red:roselon_00100.
- 2 H2O + NAD + 1-Pyrroline-5-carboxylate <=> NADH + L-Glutamate + H+ in the cytosol. 1-Pyrroline-5-Carboxylate Dehydrogenase (EC 1.5.1.12), encoded by vbr:A6E01_13120 or thac:CSC3H3_11690.
- 2-Oxoglutarate + L-Aspartate <=> L-Glutamate + Oxaloacetate in the cytosol. 2-oxoglutarate-glutamate aminotransferase (EC 2.6.1.1), encoded by vbr:A6E01_16095.
- GABA + 2-Oxoglutarate <=> 4-Oxobutanoate + L-Glutamate in the cytosol. Gaba Transaminase (EC 2.6.1.19), encoded by vbr:A6E01_13710 or vbr:A6E01_17750 or acit:HPK19_13050.
- L-Glutamate + H+ => CO2 + GABA in the cytosol. GLUDC (EC 4.1.1.15), encoded by mhc:MARHY3487 or vsh:BSZ05_17270.
- NADP + 2 L-Glutamate <=> NADPH + 2-Oxoglutarate + L-Glutamine + H+ in the cytosol. GOGAT (EC 1.4.1.13), encoded by vbr:A6E01_02180 or vbr:A6E01_02175 or vbr:A6E01_02185 or vbr:A6E01_07805 or vbr:A6E01_02190.
- 2-Oxoglutaramate + H2O <=> NH3 + 2-Oxoglutarate in the cytosol. 2-Oxoglutaramate amidohydrolase (EC 3.5.1.-, 3.5.1.111, 3.5.1.3), encoded by hgn:E6W36_08880.
- H2O + NADP + L-Glutamate <=> NADPH + NH3 + 2-Oxoglutarate + H+ in the cytosol. Glutamate Dehydrogenase 2 (EC 1.4.1.3, 1.4.1.4), encoded by vbr:A6E01_02180 or vbr:A6E01_02175 or vbr:A6E01_02185 or vbr:A6E01_07805 or vbr:A6E01_02190.
- H2O + NAD + L-Glutamate <=> NADH + NH3 + 2-Oxoglutarate + H+ in the cytosol. L-Glutamate:NAD+ oxidoreductase (deaminating) (EC 1.4.1.2, 1.4.1.3, 1.4.1.4), encoded by vbr:A6E01_06640.
- 2-Oxoglutarate + L-Alanine <=> Pyruvate + L-Glutamate in the cytosol. ALT (EC 2.6.1.2), encoded by vbr:A6E01_03720.
- L-Alanine + Glyoxalate <=> Pyruvate + Glycine in the cytosol. Alanine--Glyoxylate Aminotransferase (EC 2.6.1.44), encoded by tfr:BR63_07000 or vbr:A6E01_11640.
- H2O + NAD + L-Alanine <=> NADH + NH3 + Pyruvate + H+ in the cytosol. L-Alanine:NAD+ oxidoreductase (deaminating) (EC 1.4.1.1), encoded by pprt:ET464_18210 or vbr:A6E01_08275.
- H2O + L-Glutamine => NH3 + L-Glutamate in the cytosol. GLUN (EC 3.5.1.2, 3.5.1.38, 6.3.5.4), encoded by haxi:HAALTHF_04080n or vbr:A6E01_02140 or vbr:A6E01_02145 or vbr:A6E01_11110.
- H2O + ATP + L-Aspartate + L-Glutamine => PPi + AMP + L-Glutamate + 2 H+ + L-Asparagine in the cytosol. AS (EC 6.3.5.4), encoded by vbr:A6E01_09355.
- L-Asparagine + H2O => NH3 + L-Aspartate in the cytosol. ASNN (EC 3.5.1.1, 3.5.1.38), encoded by vbr:A6E01_18480 or vbr:A6E01_08365 or oan:Oant_0630.
- L-Aspartate <=> D-Aspartate in the cytosol. Aspartate Racemase (EC 5.1.1.13), encoded by vbr:A6E01_07655 or vbr:A6E01_08745.
- L-Aspartate + H+ => CO2 + L-Alanine in the cytosol. L-Aspartate 4-Carboxy-Lyase (L-Alanine-Forming) (EC 4.1.1.12), encoded by vsh:BSZ05_17320 or vbr:A6E01_18540.
- L-Aspartate <=> NH3 + Fumarate in the cytosol. L-Aspartate ammonia-lyase (EC 3.5.1.38, 4.3.1.1), encoded by vbr:A6E01_12165.
- L-Argininosuccinate <=> L-Arginine + Fumarate in the cytosol. 2-(Nomega-L-arginino)succinate arginine-lyase (fumarate-forming) (EC 4.3.2.1), encoded by vbr:A6E01_01040 or dav:DESACE_00540.
- H2O + O2 + L-Aspartate => NH3 + H2O2 + Oxaloacetate in the cytosol. L-ASPARTATE-OXIDASE-RXN (EC 1.4.3.16, 1.4.3.2), encoded by vbr:A6E01_10935.
- 2-Oxosuccinamate + H2O <=> NH3 + Oxaloacetate in the cytosol. 2-Oxosuccinamate amidohydrolase (EC 3.5.1.-, 3.5.1.3), encoded by hgn:E6W36_08880.
- Citrulline + ATP + L-Aspartate => L-Argininosuccinate + PPi + AMP + 2 H+ in the cytosol. ARGSS (EC 6.3.4.5), encoded by vbr:A6E01_01035.
- H2O + NADP + 4-Oxobutanoate <=> NADPH + Succinate + 2 H+ in the cytosol. Succinate-Semialdehyde Dehydrogenase (Nad(P)+) (EC 1.2.1.16, 1.2.1.79), encoded by vbr:A6E01_13705 or vmi:AL543_16460.
- H2O + NAD + 4-Oxobutanoate <=> NADH + Succinate + 2 H+ in the cytosol. Succinate-semialdehyde dehydrogenase (EC 1.2.1.16, 1.2.1.24), encoded by vbr:A6E01_13705 or vmi:AL543_16460.